A KEGG organism pathway
Organism: Streptomyces globisporus (Prokaryotes > Bacteria > Actinomycetota > Streptomyces)
Genes are placed on KEGG's reference pathway by orthology. The organism may not use every step.

Reaction sequence 1
1. Nitrate <=> Nitrite. Nitrite + Acceptor + H2O <=> Nitrate + Reduced acceptor (R00798, EC 1.7.99.-). Catalysed by assimilatory nitrate reductase catalytic subunit: WQO_14080.
2. Nitrite => Ammonia. Ammonia + 3 NAD+ + 2 H2O <=> Nitrite + 3 NADH + 3 H+ (R00787, EC 1.7.1.15). Catalysed by nitrite reductase (NADH) large subunit: WQO_10165; nitrite reductase (NADH) small subunit: WQO_10170.

Further reactions
- Ammonia => L-Glutamine. ATP + L-Glutamate + Ammonia <=> ADP + Orthophosphate + L-Glutamine (R00253, EC 6.3.1.2). Catalysed by glutamine synthetase: WQO_02695, WQO_08750, WQO_08820, WQO_09000.
- L-Glutamate <=> Ammonia. L-Glutamate + NAD+ + H2O <=> 2-Oxoglutarate + Ammonia + NADH + H+ (R00243, EC 1.4.1.2). Catalysed by glutamate dehydrogenase: WQO_12825.
- L-Glutamate <=> Ammonia. L-Glutamate + NADP+ + H2O <=> 2-Oxoglutarate + Ammonia + NADPH + H+ (R00248, EC 1.4.1.13, 1.4.1.4). Catalysed by glutamate dehydrogenase (NADP+): WQO_22540; glutamate synthase (NADPH) large chain: WQO_07915; glutamate synthase (NADPH) small chain: gltD (WQO_07910).
- L-Glutamine => L-Glutamate. 2 L-Glutamate + NADP+ <=> L-Glutamine + 2-Oxoglutarate + NADPH + H+ (R00114, EC 1.4.1.13). Catalysed by glutamate synthase (NADPH) large chain: WQO_07915; glutamate synthase (NADPH) small chain: gltD.
- CO2 => HCO3-. HCO3- + H+ <=> CO2 + H2O (R10092, EC 4.2.1.1). Catalysed by carbonic anhydrase: WQO_02150, WQO_08255, WQO_30655.
- 2-Nitropropane => Nitrite. Ethylnitronate + Oxygen + Reduced FMN <=> Acetaldehyde + Nitrite + FMN + H2O (R00025, EC 1.13.12.16). Catalysed by nitronate monooxygenase: WQO_10520.

Other genes on the map
- WQO_10010: MFS transporter [K02575]
- WQO_12670: MFS transporter [K02575]

Compounds on the reference map, across all species
Oxygen; CO2; Ammonia; L-Glutamate; Formate; L-Glutamine; Nitrite; Carbamoyl phosphate; Hydroxylamine; Nitrate; HCO3-; Formamide; Nitric oxide; Nitrogen; Nitrile; Nitrous oxide; Cyanate; Carbamate; Hydrazine; Nitroalkane

Name of this pathway: Nitrogen metabolism - Streptomyces globisporus
KEGG pathway sgb00910
Class: Metabolism > Energy metabolism

The biological process of the nitrogen cycle is a complex interplay among different microorganisms catalyzing different reactions, where nitrogen is found in various oxidation states ranging from +5 in nitrate to -3 in ammonia. The core nitrogen cycle involves four reduction pathways and two oxidation pathways. Nitrogen fixation is the process of reducing atmospheric molecular nitrogen to ammonia, a biologically useful reduced form incorporated into amino acids and other vital compounds. The ability of fixing atmospheric nitrogen by the nitrogenase enzyme complex is present in restricted prokaryotes (diazotrophs). The other reduction pathways are assimilatory nitrate reduction and dissimilatory nitrate reduction both for conversion to ammonia, and denitrification. Denitrification is a respiration in which nitrate or nitrite is reduced as a terminal electron acceptor under low oxygen or anoxic conditions, producing gaseous nitrogen compounds (N2, NO and N2O) to the atmosphere. The two oxidation pathways are nitrification and anaerobic ammonium oxidation (anammox). Nitrification is the oxidation of ammonia (NH3) with oxygen into nitrite followed by the oxidation of nitrite into nitrate. The first step is performed by ammonia-oxidizing microorganisms (e.g., Nitrosomonas and Nitrosococcus) and the second step by nitrite-oxidizing microorganisms (e.g., Nitrobacter). Anammox is a biochemical process of oxidizing ammonium (NH4+) into dinitrogen gas (N2) using nitrite as an electron acceptor. It occurs in the anammoxosome, a membrane bound compartment inside the cytoplasm, of anammox bacteria (e.g., Planctomycetes).

Related pathways
- Arginine biosynthesis; Alanine, aspartate and glutamate metabolism; Cyanoamino acid metabolism; Glyoxylate and dicarboxylate metabolism; Methane metabolism; Other carbon fixation pathways
